FoF1-type ATP synthase in Imtechella halotolerans JCM 17677

Genome GCF_028743515.2 (Bacteroidota); 8 of 12 orthologous groups present.

- AtpA, FoF1-type ATP synthase, alpha subunit (COG0056; EC 7.1.2.2): PT603_RS11560 (WP_008236309.1, 524 aa)
- AtpD, FoF1-type ATP synthase, beta subunit (COG0055; EC 7.1.2.2): PT603_RS10340 (WP_008236766.1, 502 aa)
- AtpG, FoF1-type ATP synthase, gamma subunit (COG0224; EC 7.1.2.2): PT603_RS11565 (WP_008236307.1, 287 aa)
- AtpH, FoF1-type ATP synthase, delta subunit (COG0712; EC 7.1.2.2): PT603_RS11555 (WP_008236311.1, 184 aa)
- AtpC, FoF1-type ATP synthase, epsilon subunit (COG0355; EC 7.1.2.2): PT603_RS10345 (WP_008236765.1, 92 aa)
- AtpB, FoF1-type ATP synthase, membrane subunit a (COG0356; EC 7.1.2.2): PT603_RS11540 (WP_040488491.1, 377 aa)
- AtpF, FoF1-type ATP synthase, membrane subunit b or b' (COG0711; EC 7.1.2.2): PT603_RS11550 (WP_008236313.1, 166 aa)
- AtpE, FoF1-type ATP synthase, membrane subunit c/Archaeal/vacuolar-type H+-ATPase, subunit K (COG0636; EC 7.1.2.2): PT603_RS11545 (WP_008236315.1, 64 aa)
Not found in this genome: AtpI (COG3312), AtpZ (COG5336), Atp1 (COG5756), AtpR (COG5757)
